Pathway: Viral myocarditis - Puma concolor (puma)
KEGG pathway pcoo05416
Organism: Puma concolor (puma) (Eukaryotes > Animals > Mammals > Carnivora)
Derived from the reference map by orthology, which does not show that the pathway is active here.
Class: Human Diseases > Cardiovascular disease

Interactions and regulation (reference wiring, genes placed by orthology):
* LAMA2/LAMA1 binds DAG1.
* DAG1 binds DAG1.
* DAG1 binds the complex of SGCD + SGCG/SGCZ + SGCB + SGCA/SGCE.
* CD55 indirectly activates FYN and ABL1/ABL2.
* FYN activates CAV1 by phosphorylation.
* ABL1/ABL2 activates RAC1/RAC2.
* SSPN binds the complex of SGCD + SGCG/SGCZ + SGCB + SGCA/SGCE.
* CAV3 binds NOS1.
* NOS1 binds the complex of SNTA1/SNTB2/SNTB1 + DTNA.
* CD40LG activates CD40.
* CD80/CD86 activates CD28.
* ICAM1 activates ITGAL/ITGB2.
* CASP8 activates BID.
* BID indirectly activates CYCS/112866368 [CYC]/112870556 [CYC].
* CYCS/112866368 [CYC]/112870556 [CYC] activates CASP9.
* CASP9 activates CASP3.

Genes:
* CASP3 (112870035): caspase-3 isoform X1 [K02187; EC 3.4.22.56]
* CD40 (112869205): tumor necrosis factor receptor superfamily member 5 [K03160]
* CD40LG (112871198): CD40 ligand [K03161]
* EIF4G3 (112848942): eukaryotic translation initiation factor 4 gamma 3 [K03260]
* EIF4G1 (112849924): eukaryotic translation initiation factor 4 gamma 1 [K03260]
* 112863303: LOW QUALITY PROTEIN: eukaryotic translation initiation factor 4 gamma 1-like [K03260]
* EIF4G2 (112865648): eukaryotic translation initiation factor 4 gamma 2 [K03260]
* CD55 (112857822): complement decay-accelerating factor isoform X1 [K04006]
* RAC1 (112859959): ras-related C3 botulinum toxin substrate 1 [K04392]
* CASP8 (112871959): caspase-8 [K04398; EC 3.4.22.61]
* CASP9 (112861739): caspase-9 [K04399; EC 3.4.22.62]
* BID (112867264): BH3-interacting domain death agonist [K04726]
* CD80 (112849624): T-lymphocyte activation antigen CD80 [K05412]
* CD86 (112849289): T-lymphocyte activation antigen CD86 isoform X1 [K05413]
* LAMA2 (112862642): laminin, alpha 1/2 [K05637]
* LAMA1 (112868237): laminin, alpha 1/2 [K05637]
* ACTB (112860092): actin, cytoplasmic 1 [K05692]
* ACTG1 (112864619): actin, cytoplasmic 2 [K05692]
* FYN (112862059): tyrosine-protein kinase Fyn isoform X1 [K05703; EC 2.7.10.2]
* ITGAL (112856284): integrin alpha-L [K05718]
* DAG1 (112852451): dystroglycan 1 [K06265]
* CAV1 (112866745): caveolin 1 [K06278]
* ITGB2 (112849420): integrin beta-2 [K06464]
* CD28 (112872252): T-cell-specific surface glycoprotein CD28 [K06470]
* ICAM1 (112852260): intercellular adhesion molecule 1 [K06490]
* ABL1 (112871107): tyrosine-protein kinase ABL1 [K06619; EC 2.7.10.2]
* 112853671: HLA class I histocompatibility antigen, A-11 alpha chain-like [K06751]
* 112853699: class I histocompatibility antigen, Gogo-B*0101 alpha chain-like isoform X1 [K06751]
* 112853701: HLA class I histocompatibility antigen, Cw-6 alpha chain-like [K06751]
* 112853765: BOLA class I histocompatibility antigen, alpha chain BL3-7-like [K06751]
* 112853766: HLA class I histocompatibility antigen, Cw-6 alpha chain-like [K06751]
* 112853799: LOW QUALITY PROTEIN: class I histocompatibility antigen, Gogo-OKO alpha chain [K06751]
* 112861479: H-2 class I histocompatibility antigen, Q10 alpha chain-like [K06751]
* 112862042: HLA class II histocompatibility antigen, DO alpha chain [K06752]
* 112862071: HLA class II histocompatibility antigen, DM beta chain [K06752]
* 112862094: HLA class II histocompatibility antigen, DM alpha chain [K06752]
* 112862131: HLA class II histocompatibility antigen, DP beta 1 chain [K06752]
* 112862364: HLA class II histocompatibility antigen, DO beta chain-like [K06752]
* 112862858: LOW QUALITY PROTEIN: HLA class II histocompatibility antigen, DP alpha 1 chain-like [K06752]
* 112862859: LOW QUALITY PROTEIN: HLA class II histocompatibility antigen, DRB1-10 beta chain-like [K06752]
* 112862863: HLA class II histocompatibility antigen, DR alpha chain [K06752]
* CXADR (112849802): coxsackievirus and adenovirus receptor [K06788]
* PRF1 (112854809): perforin-1 [K07818]
* RAC2 (112863355): ras-related C3 botulinum toxin substrate 2 [K07860]
* 112866368: cytochrome c [K08738]
* CYCS (112866541): cytochrome c [K08738]
* 112870556: cytochrome c [K08738]
* ABL2 (112857653): tyrosine-protein kinase ABL2 isoform X1 [K08887; EC 2.7.10.2]
* SGCD (112861013): delta-sarcoglycan [K12563]
* SGCG (112861183): gamma-sarcoglycan [K12564]
* SGCA (112852635): alpha-sarcoglycan [K12565]
* SGCB (112859035): beta-sarcoglycan [K12566]
* CAV3 (112858686): caveolin 3 [K12959]
* NOS1 (112870473): nitric oxide synthase, brain [K13240; EC 1.14.13.39]
* SSPN (112867709): sarcospan [K22194]
* SNTA1 (112869531): alpha-syntrophin [K24063]
* SNTB2 (112857442): beta-syntrophin [K24064]
* SNTB1 (112859785): beta-syntrophin [K24064]
* DTNA (112868449): dystrobrevin alpha [K26998]
* SGCE (112866571): epsilon-sarcoglycan [K27061]
* SGCZ (112869906): zeta-sarcoglycan [K27062]
